MapMan bin: Amino acid metabolism > degradation > branched-chain amino acid > leucine > hydroxymethylglutaryl-CoA lyase
Species: Setaria viridis
Database: MapMan bin assignment (PLAZA 5.0)
Identifier: 4.2.7.5.2
Parent bin: Amino acid metabolism > degradation > branched-chain amino acid > leucine

Genes assigned to this bin (4):
- LOC117858664 (uncharacterized LOC117858664)
- LOC117862234 (uncharacterized LOC117862234)
- LOC117865898 (uncharacterized LOC117865898)
- LOC117866396 (uncharacterized LOC117866396)
